Glyoxylate and dicarboxylate metabolism in Aliivibrio sp.
Subsystem of Aliivibrio_sp__A31_bc75__testmultiplegenomes_RAST_fbamodel_SEED_model (TheMEMOLab/SalmonMicrobialGenomeAtlas_SMGA), a genome-scale metabolic model of Aliivibrio sp.. It holds 9 reactions and 11 genes.
The model file names no subsystems; reactions are grouped by the subsystem or pathway that their identifiers have in BiGG, VMH, KEGG or MetaCyc, so a group may be only a fragment of its pathway.

reaction | equation | compartment | EC | gene rule | PMID
rxn00336_c0: isocitrate glyoxylate lyase succinate forming | Isocitrate => Succinate + Glyoxalate | cytosol_0 | 4.1.3.1 | Aliivibrio_sp._A31_bc75__testmultiplegenomes.RAST.CDS.2476 | -
rxn00512_c0: Glycolate:NAD+ oxidoreductase | NADH + Glyoxalate + H+ => NAD + Glycolate | cytosol_0 | 1.1.1.26, 1.1.1.29, 1.1.99.14 | Aliivibrio_sp._A31_bc75__testmultiplegenomes.RAST.CDS.2047 | -
rxn00328_c0: 4 hydroxy 2 oxoglutarate glyoxylate lyase pyruvate forming | 4-Hydroxy-2-oxoglutarate <=> Pyruvate + Glyoxalate | cytosol_0 | 4.1.3.16, 4.1.3.42 | (Aliivibrio_sp._A31_bc75__testmultiplegenomes.RAST.CDS.3019 or Aliivibrio_sp._A31_bc75__testmultiplegenomes.RAST.CDS.2850 or Aliivibrio_sp._A31_bc75__testmultiplegenomes.RAST.CDS.581 or Aliivibrio_sp._A31_bc75__testmultiplegenomes.RAST.CDS.1795) and (Aliivibrio_sp._A31_bc75__testmultiplegenomes.RAST.CDS.581 or Aliivibrio_sp._A31_bc75__testmultiplegenomes.RAST.CDS.1795 or Aliivibrio_sp._A31_bc75__testmultiplegenomes.RAST.CDS.2850 or Aliivibrio_sp._A31_bc75__testmultiplegenomes.RAST.CDS.3019) | -
rxn00006_c0: hydrogen-peroxide:hydrogen-peroxide oxidoreductase | 2 H2O + O2 => 2 H2O2 | cytosol_0 | 1.11.1.21, 1.11.1.6 | Aliivibrio_sp._A31_bc75__testmultiplegenomes.RAST.CDS.4244 | -
rxn01280_c0: Glycerate NAD plus oxidoreductase | NAD + Glycerate <=> NADH + H+ + Tartronate semialdehyde | cytosol_0 | 1.1.1.60 | Aliivibrio_sp._A31_bc75__testmultiplegenomes.RAST.CDS.4031 | -
rxn01281_c0: Glycerate NADP plus oxidoreductase | NADP + Glycerate <=> NADPH + H+ + Tartronate semialdehyde | cytosol_0 | 1.1.1.60 | Aliivibrio_sp._A31_bc75__testmultiplegenomes.RAST.CDS.4031 | -
rxn00691_c0: 10-Formyltetrahydrofolate amidohydrolase | H2O + 10-Formyltetrahydrofolate => Formate + H+ + Tetrahydrofolate | cytosol_0 | 3.5.1.10 | Aliivibrio_sp._A31_bc75__testmultiplegenomes.RAST.CDS.2746 | -
rxn00371_c0: Formate:NAD+ oxidoreductase | NAD + Formate => NADH + CO2 | cytosol_0 | 1.17.1.9, 1.2.1.2 | Aliivibrio_sp._A31_bc75__testmultiplegenomes.RAST.CDS.429 | -
rxn00980_c0: 2-Phosphoglycolate phosphohydrolase | H2O + 2-Phosphoglycolate => Phosphate + Glycolate | cytosol_0 | 3.1.3.18 | Aliivibrio_sp._A31_bc75__testmultiplegenomes.RAST.CDS.2172 | -

Genes: Aliivibrio_sp._A31_bc75__testmultiplegenomes.RAST.CDS.2476, Aliivibrio_sp._A31_bc75__testmultiplegenomes.RAST.CDS.2047, Aliivibrio_sp._A31_bc75__testmultiplegenomes.RAST.CDS.4244, Aliivibrio_sp._A31_bc75__testmultiplegenomes.RAST.CDS.429, Aliivibrio_sp._A31_bc75__testmultiplegenomes.RAST.CDS.4031, Aliivibrio_sp._A31_bc75__testmultiplegenomes.RAST.CDS.3019, Aliivibrio_sp._A31_bc75__testmultiplegenomes.RAST.CDS.2850, Aliivibrio_sp._A31_bc75__testmultiplegenomes.RAST.CDS.581, Aliivibrio_sp._A31_bc75__testmultiplegenomes.RAST.CDS.1795, Aliivibrio_sp._A31_bc75__testmultiplegenomes.RAST.CDS.2746, Aliivibrio_sp._A31_bc75__testmultiplegenomes.RAST.CDS.2172